L-histidine biosynthesis in Chlorella ohadii
Subsystem of Chlorella Ohadii GEM (fayazsoleymani/c_ohadii_GEM), a genome-scale metabolic model of Chlorella ohadii. It holds 9 reactions and 9 genes.

1. allophanate hydrolase
   urea-1-carboxylate + H2O => 2 carbamate + H+  (cytoplasm)
   Genes: KAI7838879.1 and KAI7838880.1 and KAI7838881.1

2. phosphoribosyl-ATP pyrophosphatase;phosphoribosyl-ATP pyrophosphohydrolase, EC 3.6.1.31
   H2O + 1-(5-phospho-beta-D-ribosyl)-ATP => 1-(5-phospho-beta-D-ribosyl)-AMP + diphosphate + H+  (cytoplasm)
   Genes: KAI7842257.1

3. tRNA m6t6A37 methyltransferase
   S-adenosyl-L-methionine + N6-L-threonylcarbamoyladenine37-tRNAs => S-adenosyl-L-homocysteine + N6-met-threonylcarbamoyl-A37-tRNAs + H+  (cytoplasm)
   Genes: KAI7842910.1

4. sulfoacetaldehyde reductase, EC 1.1.1.313
   sulfoacetaldehyde + H+ + NADPH => isethionate + NADP+  (chloroplast)
   Genes: KAI7841898.1

5. succinate dehydrogenase (quinone), EC 1.3.5.1
   succinate + ETR-Quinones => fumarate + ETR-Quinols  (mitochondrion)
   Genes: KAI7835908.1

6. guanylate kinase;GMP kinase, EC 2.7.4.8
   ATP + GMP => GDP + ADP  (cytoplasm)
   Genes: KAI7841158.1

7. cyanidin 7-O-(6-O-(4-O-(glucosyl)-oxybenzoyl)-glucoside) acyltransferase (acyl-glucose dependent)
   1-O-4-hydroxybenzoyl-beta-D-glucose + cyanidin 3-O-glucoside-7-O-(6-O-(4-O-(glucosyl)-oxybenzoyl)-glucoside) => cyanidin 3-O-glucoside-7-O-(6-O-(4-O-(6-O-(p-hydroxybenzoyl)-glucosyl)-oxybenzoyl)-glucoside) + Glucopyranose  (cytoplasm)
   Genes: KAI7836241.1

8. tRXN_CHORISMATE_mi_cy
   chorismate [mitochondrion] => chorismate [cytoplasm]

9. tRXN_CHORISMATE_mi_ch
   chorismate [mitochondrion] => chorismate [chloroplast]